FAD biosynthesis in Anaeromicrobium sediminis

Class: Cofactor biosynthesis. Proteins placed by automatic annotation (unreviewed entries).

Sub-pathway: FAD from FMN
Step 1 of 1: FAD synthase (EC 2.7.7.2); riboflavin kinase (EC 2.7.1.26). Genes: ribF (CCE28_01990, A0A267MNN7)
  FMN + ATP + H(+) = FAD + diphosphate [RHEA:17237]
  riboflavin + ATP = FMN + ADP + H(+) [RHEA:14357]
